Organism: Homo sapiens

Components:
EI24 (Etoposide-induced protein 2.4 homolog, UniProt O14681)
SCAMP2 (Secretory carrier-associated membrane protein 2, UniProt O15127)
SURF4 (Surfeit locus protein 4, UniProt O15260)
PIGN (GPI ethanolamine phosphate transferase 1, UniProt O95427)
CDS2 (Phosphatidate cytidylyltransferase 2, UniProt O95674)
STARD3NL (STARD3 N-terminal-like protein, UniProt O95772)
RPN2 (Dolichyl-diphosphooligosaccharide--protein glycosyltransferase subunit 2, UniProt P04844)
ATP1B1 (Sodium/potassium-transporting ATPase subunit beta-1, UniProt P05026)
VDAC1 (Non-selective voltage-gated ion channel VDAC1, UniProt P21796)
KDELR1 (ER lumen protein-retaining receptor 1, UniProt P24390)
SLC7A1 (High affinity cationic amino acid transporter 1, UniProt P30825)
STT3A (Dolichyl-diphosphooligosaccharide--protein glycosyltransferase subunit STT3A, UniProt P46977)
ADGRE5 (Adhesion G protein-coupled receptor E5, UniProt P48960)
ATP5MF (ATP synthase F(0) complex subunit f, mitochondrial, UniProt P56134)
TMEM33 (Transmembrane protein 33, UniProt P57088)
DHCR24 (Delta(24)-sterol reductase, UniProt Q15392)
TRAM1 (Translocating chain-associated membrane protein 1, UniProt Q15629)
HSD17B12 (Very-long-chain 3-oxoacyl-CoA reductase, UniProt Q53GQ0)
YIF1B (Protein YIF1B, UniProt Q5BJH7)
WLS (Protein wntless homolog, UniProt Q5T9L3)
SLC61A1 (Solute carrier family 61 member 1, UniProt Q6N075)
VKORC1L1 (Vitamin K epoxide reductase complex subunit 1-like protein 1, UniProt Q8N0U8)
SLC30A7 (Zinc transporter 7, UniProt Q8NEW0)
HM13 (Signal peptide peptidase, UniProt Q8TCT9)
RFT1 (Man(5)GlcNAc(2)-PP-dolichol translocation protein RFT1, UniProt Q96AA3)
SIGMAR1 (Sigma non-opioid intracellular receptor 1, UniProt Q99720)
PGAP4 (GPI-N-acetylgalactosamine transferase PGAP4, UniProt Q9BRR3)
PTDSS2 (Phosphatidylserine synthase 2, UniProt Q9BVG9)
FANCD2 (Fanconi anemia group D2 protein, UniProt Q9BXW9)
YIPF3 (Protein YIPF3, UniProt Q9GZM5)
SLC38A1 (Sodium-coupled neutral amino acid symporter 1, UniProt Q9H2H9)
ATP13A3 (Polyamine-transporting ATPase 13A3, UniProt Q9H7F0)
TM9SF3 (Transmembrane 9 superfamily member 3, UniProt Q9HD45)
TMEM161A (Transmembrane protein 161A, UniProt Q9NX61)
HACD3 (Very-long-chain (3R)-3-hydroxyacyl-CoA dehydratase 3, UniProt Q9P035)

hu.MAP: huMAP3_07410.1
Evidence: machine learning method evidence used in automatic assertion (ECO:0008004)

Complex: Predicted complex ADGRE5-ATP13A3-ATP1B1-ATP5MF and others
Complex Portal accession: CPX-21366